Organism: Leucothrix pacifica. Proteins placed by automatic annotation (unreviewed entries).

Sub-pathway: L-tryptophan from chorismate
Step 1 of 5: anthranilate synthase (EC 4.1.3.27). Genes: trpE (DKW60_16045, A0A317C8J7)
  chorismate + L-glutamine = anthranilate + pyruvate + L-glutamate + H(+) [RHEA:21732]
Step 2 of 5: anthranilate phosphoribosyltransferase (EC 2.4.2.18). Genes: trpD (DKW60_08640, A0A317CIG1)
  N-(5-phospho-beta-D-ribosyl)anthranilate + diphosphate = 5-phospho-alpha-D-ribose 1-diphosphate + anthranilate [RHEA:11768]
Step 3 of 5: phosphoribosylanthranilate isomerase (EC 5.3.1.24). Genes: trpF (DKW60_19210, A0A317C2M5)
  N-(5-phospho-beta-D-ribosyl)anthranilate = 1-(2-carboxyphenylamino)-1-deoxy-D-ribulose 5-phosphate [RHEA:21540]
Step 4 of 5: indole-3-glycerol-phosphate synthase (EC 4.1.1.48). Genes: trpC (DKW60_08645, A0A317CP95)
  1-(2-carboxyphenylamino)-1-deoxy-D-ribulose 5-phosphate + H(+) = (1S,2R)-1-C-(indol-3-yl)glycerol 3-phosphate + CO2 + H2O [RHEA:23476]
Step 5 of 5: tryptophan synthase (EC 4.2.1.20). Genes: trpB (DKW60_19205, A0A317C651), trpA (DKW60_19200, A0A317C9Y6)
  (1S,2R)-1-C-(indol-3-yl)glycerol 3-phosphate + L-serine = D-glyceraldehyde 3-phosphate + L-tryptophan + H2O [RHEA:10532]

Pathway: L-tryptophan biosynthesis (amino-acid biosynthesis) in Leucothrix pacifica.
